Malonyl-CoA biosynthesis in Acinetobacter stercoris

Class: Lipid metabolism. Proteins placed by automatic annotation (unreviewed entries).

Sub-pathway: malonyl-CoA from acetyl-CoA
Step 1 of 1: biotin carboxylase (EC 6.3.4.14). Genes: accC_2 (KPC_1097, A0A2U3MX92)
  N(6)-biotinyl-L-lysyl-[protein] + hydrogencarbonate + ATP = N(6)-carboxybiotinyl-L-lysyl-[protein] + ADP + phosphate + H(+) [RHEA:13501]
Step 1 of 1: acetyl-CoA carboxytransferase (EC 2.1.3.15). Genes: accA (KPC_1805, A0A2U3MYX3), accD (KPC_2780, A0A2U3N1R1)
  N(6)-carboxybiotinyl-L-lysyl-[protein] + acetyl-CoA = N(6)-biotinyl-L-lysyl-[protein] + malonyl-CoA [RHEA:54728]
